A KEGG organism pathway
Organism: Candidatus Levibacter sp. Uisw_134_01 (Prokaryotes > Bacteria > Alphaproteobacteria > Levibacter)
The steps and any description are KEGG's general ones. This genome's genes are matched to them by orthology.
Only part of this genome's gene assignments is listed here.

## Reactions
  3-Indoleacetonitrile => (Indol-3-yl)acetamide. (Indol-3-yl)acetamide <=> 3-Indoleacetonitrile + H2O (R04020, EC 4.2.1.84). Catalysed by nitrile hydratase subunit alpha: nthA (ABXT66_01660).

Name of this pathway: Tryptophan metabolism - Candidatus Levibacter sp. Uisw_134_01
KEGG pathway levi00380
Class: Metabolism > Amino acid metabolism
